ORUFI07G06610 targets (part 3 of 7)
Oryza rufipogon, PlantRegMap

Method: promoter scan with the factor's binding motif, no further support

Genes with the motif in their promoter, continued:
ORUFI01G18930, ORUFI09G00660, ORUFI05G08640, ORUFI05G08830, ORUFI02G10410, ORUFI01G10560, ORUFI06G01880, ORUFI07G14650, ORUFI10G12920, ORUFI03G10510, ORUFI07G07100, ORUFI10G16070, ORUFI01G03190, ORUFI05G21840, ORUFI09G09290, ORUFI02G31190, ORUFI05G20680, ORUFI06G24680, ORUFI07G04380, ORUFI05G12200, ORUFI01G15110, ORUFI03G16610, ORUFI05G06210, ORUFI08G14560, ORUFI02G19400,
EPlORUG00000000574, ORUFI12G12570, ORUFI05G10500, ORUFI11G23190, ORUFI11G21000, ORUFI02G00790, ORUFI01G09110, ORUFI06G02780, ORUFI05G23670, ORUFI02G33650, ORUFI03G05600, ORUFI03G30240, ORUFI01G05410, ORUFI05G02500, ORUFI08G18930, ORUFI04G15490, ORUFI05G16490, ORUFI07G01670, ORUFI06G10510, ORUFI12G11380, ORUFI05G26470, ORUFI06G05750, ORUFI04G09980, ORUFI06G03730, ORUFI10G11710,
ORUFI02G18570, ORUFI03G01390, ORUFI08G10170, ORUFI06G19530, ORUFI11G20770, ORUFI05G16730, ORUFI04G10110, ORUFI10G17400, ORUFI10G02670, ORUFI08G25140, ORUFI09G19530, ORUFI10G13780, ORUFI05G12250, ORUFI05G01580, ORUFI04G03460, ORUFI03G32920, ORUFI05G13250, ORUFI03G39850, ORUFI06G05330, ORUFI07G21850, ORUFI07G08550, ORUFI01G19020, ORUFI07G00870, ORUFI11G10260, ORUFI05G22420,
ORUFI04G17760, ORUFI09G12130, ORUFI10G11410, ORUFI04G13490, ORUFI01G17380, ORUFI01G47760, ORUFI12G17870, ORUFI03G08670, ORUFI09G05890, ORUFI06G21770, ORUFI01G19810, ORUFI01G15160, ORUFI10G01240, ORUFI03G01720, ORUFI08G21460, ORUFI12G00800, ORUFI02G03530, ORUFI12G16250, ORUFI09G08590, ORUFI12G13970, ORUFI11G06470, ORUFI05G10840, ORUFI11G00320, ORUFI09G21520, ORUFI02G27430,
ORUFI04G29700, ORUFI06G13900, ORUFI07G04430, ORUFI02G21180, ORUFI03G05640, ORUFI03G06260, ORUFI05G17230, ORUFI01G26150, ORUFI01G42690, ORUFI06G12850, ORUFI04G02470, ORUFI08G09580, ORUFI11G21030, ORUFI07G03920, ORUFI03G21330, ORUFI09G07300, ORUFI10G15260, ORUFI12G14380, ORUFI01G06630, ORUFI07G00920, ORUFI03G25420, ORUFI05G03120, ORUFI07G24520, ORUFI06G09500, ORUFI03G22060,
ORUFI06G28280, ORUFI01G20950, ORUFI07G14830, ORUFI10G14370, ORUFI03G28870, ORUFI06G01080, ORUFI11G22840, ORUFI06G29800, ORUFI07G12630, ORUFI06G15890, ORUFI04G14070, ORUFI10G20120, ORUFI02G22190, ORUFI03G38470, ORUFI06G02350, ORUFI01G39850, ORUFI11G15740, ORUFI01G46770, ORUFI12G00670, ORUFI02G27720, ORUFI04G29590, ORUFI02G18720, ORUFI11G09930, ORUFI09G13410, ORUFI04G24770,
ORUFI01G39560, ORUFI11G05530, ORUFI01G23840, ORUFI03G13070, ORUFI03G43160, ORUFI01G04010, ORUFI10G08410, ORUFI06G25470, ORUFI01G05720, ORUFI01G45870, ORUFI10G16040, ORUFI03G17990, ORUFI04G15860, ORUFI04G12630, ORUFI01G06860, ORUFI01G38600, ORUFI06G16550, ORUFI03G20440, ORUFI11G01430, ORUFI05G27610, ORUFI05G01950, ORUFI07G03860, ORUFI03G32740, ORUFI06G25740, ORUFI04G25250,
ORUFI10G07270, ORUFI01G02610, ORUFI01G35050, ORUFI12G17990, ORUFI12G09830, ORUFI03G05160, ORUFI07G05050, ORUFI01G47990, ORUFI09G18650, ORUFI03G15240, ORUFI01G22050, ORUFI07G19070, ORUFI11G23070, ORUFI03G31620, ORUFI09G20450, EPlORUG00000001893, ORUFI04G30990, ORUFI09G14820, ORUFI01G31670, ORUFI11G13090, ORUFI02G25690, ORUFI03G16950, ORUFI02G07900, ORUFI04G14360, ORUFI02G01100,
ORUFI08G15930, ORUFI05G17700, ORUFI07G23710, ORUFI08G05240, ORUFI12G03420, ORUFI03G43500, ORUFI12G22420, ORUFI02G09030, ORUFI03G37930, ORUFI01G02170, ORUFI12G20850, ORUFI08G20530, ORUFI11G14450, ORUFI10G17310, ORUFI01G03970, ORUFI03G15430, ORUFI02G11630, ORUFI02G29280, ORUFI12G22370, ORUFI03G05240, ORUFI04G31750, ORUFI05G06910, ORUFI04G00580, ORUFI04G29270, ORUFI02G10330,
ORUFI01G08540, ORUFI08G02650, ORUFI03G22340, ORUFI12G08810, ORUFI03G19950, ORUFI11G02870, EPlORUG00000002465, ORUFI11G15830, ORUFI06G03820, ORUFI09G20320, ORUFI09G09010, ORUFI05G11280, ORUFI09G16850, ORUFI08G00790, ORUFI06G28870, ORUFI02G05640, ORUFI01G30270, ORUFI03G01240, ORUFI08G00180, EPlORUG00000000483, ORUFI07G14490, ORUFI12G15800, ORUFI01G19530, ORUFI11G23980, ORUFI12G13350,
ORUFI09G19290, ORUFI03G40560, ORUFI03G18910, ORUFI12G10220, ORUFI04G05110, ORUFI03G03200, ORUFI02G02810, ORUFI01G14430, ORUFI02G02280, ORUFI02G16080, ORUFI01G09800, ORUFI05G21190, ORUFI04G27110, ORUFI08G15020, ORUFI03G11510, ORUFI07G13430, ORUFI04G18390, ORUFI11G17720, ORUFI05G02610, ORUFI03G02200, ORUFI10G03170, ORUFI04G01440, ORUFI06G27840, ORUFI08G16470, ORUFI03G36300,
ORUFI07G13040, ORUFI11G01420, ORUFI04G07070, ORUFI09G04400, ORUFI01G27720, ORUFI02G38280, ORUFI11G01040, ORUFI11G00950, ORUFI05G09370, ORUFI06G08030, ORUFI09G04720, ORUFI03G34010, ORUFI02G07180, ORUFI01G48220, ORUFI05G12580, ORUFI01G44040, ORUFI09G02510, ORUFI02G08260, ORUFI05G18160, ORUFI02G20430, ORUFI08G09780, ORUFI01G02520, ORUFI06G05880, ORUFI02G30610, ORUFI10G18700,
ORUFI04G15600, ORUFI02G15280, ORUFI06G23400, ORUFI08G08120, ORUFI02G39430, ORUFI02G20490, ORUFI04G22060, ORUFI05G28450, ORUFI12G12830, ORUFI01G30670, ORUFI04G22100, ORUFI06G23930, ORUFI08G00340, ORUFI08G16620, ORUFI04G31660, ORUFI03G04580, ORUFI02G30950, ORUFI08G17260, ORUFI01G27300, ORUFI04G18070, ORUFI03G03300, ORUFI01G46910, ORUFI02G09940, ORUFI02G11580, ORUFI01G16630,
ORUFI10G11790, ORUFI02G37900, ORUFI05G20960, ORUFI11G08450, ORUFI03G26960, ORUFI06G04020, ORUFI12G02880, ORUFI03G16330, ORUFI04G28610, ORUFI06G04460, ORUFI02G18300, ORUFI07G19790, ORUFI10G00700, ORUFI09G15270, ORUFI01G17900, ORUFI01G37520, ORUFI09G08450, ORUFI01G01060, ORUFI10G10380, ORUFI11G04370, ORUFI10G13700, ORUFI05G02910, ORUFI03G01810, ORUFI03G36010, ORUFI01G02080,
ORUFI05G04590, ORUFI04G06440, ORUFI04G07310, ORUFI07G14630, ORUFI11G24410, EPlORUG00000001029, ORUFI12G12760, ORUFI06G16980, ORUFI10G19740, ORUFI06G24960, ORUFI01G48480, ORUFI02G21890, ORUFI06G27100, ORUFI01G21750, ORUFI03G08430, ORUFI02G39540, ORUFI03G36220, ORUFI02G20510, ORUFI05G27510, ORUFI07G10770, ORUFI10G14840, ORUFI07G13580, ORUFI01G31180, ORUFI03G12500, ORUFI05G02740,
ORUFI06G09480, ORUFI02G38770, ORUFI10G01830, ORUFI03G38770, ORUFI08G16120, ORUFI05G15950, ORUFI04G17150, ORUFI01G04500, ORUFI02G08790, ORUFI05G15180, ORUFI02G31530, ORUFI02G26510, ORUFI03G03490, ORUFI11G07010, ORUFI07G08910, ORUFI02G22980, ORUFI11G23110, ORUFI09G21310, ORUFI07G10880, ORUFI01G34170, ORUFI09G20140, ORUFI03G04590, ORUFI04G31200, ORUFI02G19150, ORUFI12G04760,
ORUFI07G14410, ORUFI02G00170, ORUFI10G14810, ORUFI05G01010, ORUFI06G23020, ORUFI07G20930, ORUFI10G13730, ORUFI08G22600, ORUFI05G02340, ORUFI11G20040, ORUFI02G35630, ORUFI02G38470, ORUFI04G27090, ORUFI02G01320, ORUFI02G38440, ORUFI04G18620, ORUFI11G01220, ORUFI01G11460, ORUFI01G19370, ORUFI05G05140, ORUFI10G09510, ORUFI10G20290, ORUFI09G02260, ORUFI10G08280, ORUFI08G23910,
ORUFI08G26380, ORUFI01G09950, ORUFI10G14180, ORUFI07G19110, ORUFI07G23760, ORUFI02G08960, ORUFI06G28630, ORUFI06G01600, ORUFI01G06900, ORUFI03G33150, ORUFI06G27670, ORUFI01G25690, ORUFI08G22580, ORUFI06G26400, ORUFI08G24130, ORUFI01G04350, ORUFI10G16790, ORUFI09G20650, ORUFI10G13270, ORUFI06G15330, ORUFI02G20560, ORUFI06G07980, ORUFI05G20500, ORUFI08G11150, ORUFI07G15640,
ORUFI03G10780, ORUFI09G01440, ORUFI12G00510, ORUFI01G47420, ORUFI03G07050, ORUFI01G28970, ORUFI08G01510, ORUFI04G31050, ORUFI05G06560, ORUFI08G10160, ORUFI01G13150, ORUFI07G25980, ORUFI11G03880, ORUFI03G24500, ORUFI09G02890, ORUFI04G03390, ORUFI01G25290, ORUFI11G09180, ORUFI11G19360, ORUFI01G40300, ORUFI02G25560, ORUFI08G23380, ORUFI03G27980, ORUFI03G41770, ORUFI01G41150,
ORUFI01G11570, ORUFI06G25990, ORUFI05G03160, ORUFI04G07540, ORUFI07G10910, ORUFI12G17070, ORUFI01G21680, ORUFI12G19080, ORUFI09G16650, ORUFI11G00410, ORUFI11G20390, ORUFI04G23690, ORUFI11G09470, ORUFI03G00580, ORUFI02G12370, ORUFI04G05340, ORUFI08G12610, ORUFI05G27870, ORUFI12G10010, ORUFI06G17380, ORUFI05G11370, ORUFI04G22370, ORUFI07G21240, ORUFI03G10760, ORUFI07G24210,
ORUFI12G01010, ORUFI10G04790, ORUFI07G22090, ORUFI12G10270, ORUFI01G41210, ORUFI01G04210, ORUFI04G15010, ORUFI07G02020, ORUFI03G22230, ORUFI08G25300, ORUFI08G01050, ORUFI07G14050, ORUFI06G18290, ORUFI01G31070, ORUFI09G09280, ORUFI11G17810, ORUFI09G03990, ORUFI04G05490, ORUFI04G12920, ORUFI12G08930, ORUFI07G08070, ORUFI09G18660, ORUFI08G00110, ORUFI02G32530, ORUFI02G18540,
ORUFI11G09900, ORUFI01G11300, ORUFI04G20100, ORUFI05G23810, ORUFI03G14340, ORUFI07G16590, EPlORUG00000000060, ORUFI01G06910, ORUFI02G11190, ORUFI01G01780, ORUFI01G24870, ORUFI12G19510, ORUFI04G27350, ORUFI01G38370, ORUFI07G00590, ORUFI09G13050, ORUFI06G04030, ORUFI10G07820, ORUFI02G27460, ORUFI07G21580, ORUFI12G19020, ORUFI11G17080, ORUFI09G16170, ORUFI12G14980, ORUFI01G37340,
ORUFI06G08820, ORUFI08G01730, ORUFI07G06540, ORUFI08G25080, ORUFI08G23290, ORUFI08G01340, ORUFI07G20780, ORUFI06G27770, ORUFI08G07170, ORUFI12G04980, ORUFI07G27360, ORUFI05G00810, ORUFI06G14480, ORUFI02G08820, ORUFI12G07500, ORUFI07G20010, ORUFI07G16710, ORUFI12G00270, ORUFI06G23240, ORUFI03G41040, ORUFI10G14870, ORUFI09G17740, ORUFI03G21840, ORUFI05G17980, ORUFI06G25670,
ORUFI06G03140, ORUFI03G42650, ORUFI06G01690, ORUFI01G35440, ORUFI01G10800, ORUFI10G06940, ORUFI10G15770, ORUFI01G33440, ORUFI01G08820, ORUFI08G17490, ORUFI06G09020, ORUFI03G13710, ORUFI04G14480, ORUFI03G06950, ORUFI03G32960, ORUFI02G29530, ORUFI07G23040, ORUFI02G01380, ORUFI04G07470, ORUFI01G43400, ORUFI06G24210, ORUFI02G24510, ORUFI12G17730, ORUFI06G22660, ORUFI06G05110,
ORUFI02G04090, ORUFI12G00890, ORUFI07G08680, ORUFI06G02450, ORUFI02G07430, ORUFI07G13050, ORUFI07G16060, ORUFI12G14650, ORUFI01G10550, ORUFI08G02820, ORUFI03G18810, ORUFI03G05490, ORUFI01G35650, ORUFI09G00580, ORUFI06G04160, ORUFI03G22050, ORUFI12G19150, ORUFI09G08410, ORUFI03G01260, ORUFI02G03270, ORUFI08G25360, ORUFI02G35340, ORUFI07G02190, ORUFI07G12700, ORUFI10G09670,
ORUFI09G10240, ORUFI05G10480, ORUFI06G01910, ORUFI07G10480, ORUFI01G44540, ORUFI06G14030, ORUFI02G25170, ORUFI04G07700, EPlORUG00000000996, ORUFI08G12410, ORUFI07G19580, ORUFI01G48450, ORUFI08G23070, ORUFI08G22730, ORUFI04G27150, ORUFI02G32520, ORUFI01G06810, ORUFI05G10860, ORUFI12G18680, ORUFI03G27890, ORUFI04G27460, ORUFI05G17710, ORUFI10G12910, ORUFI10G05210, ORUFI01G07350,
ORUFI06G26380, ORUFI08G05500, ORUFI09G18620, ORUFI02G22700, ORUFI06G24290, ORUFI02G19450, ORUFI11G18700, ORUFI04G25080, ORUFI09G11660, ORUFI04G25920, ORUFI01G18240, ORUFI03G06560, ORUFI01G02300, ORUFI01G30590, ORUFI01G48210, ORUFI03G37340, ORUFI05G06110, ORUFI07G13700, ORUFI04G28750, ORUFI06G03980, ORUFI08G18710, ORUFI12G15790, ORUFI01G41290, ORUFI11G17270, ORUFI04G25160,
ORUFI06G19760, ORUFI12G11640, ORUFI02G13690, ORUFI06G00060, ORUFI01G44810, ORUFI07G13280, ORUFI08G09670, ORUFI02G19560, ORUFI01G43480, ORUFI01G18270, ORUFI08G15160, ORUFI09G16510, ORUFI08G02070, ORUFI03G06070, ORUFI01G30600, ORUFI01G19030, ORUFI08G11840, ORUFI12G03530, ORUFI08G23310, ORUFI06G26860, ORUFI08G21640, ORUFI07G09300, ORUFI06G17040, ORUFI09G19150, ORUFI09G12700,
ORUFI04G11140, ORUFI03G22000, ORUFI03G28760, ORUFI01G44800, ORUFI02G37580, ORUFI03G42940, ORUFI03G30130, ORUFI11G01130, ORUFI05G14880, ORUFI03G24860, ORUFI07G17210, ORUFI08G02050, ORUFI03G26640, ORUFI10G05270, ORUFI07G02400, ORUFI05G16190, ORUFI02G37490, ORUFI12G04960, ORUFI07G18200, ORUFI08G14270, ORUFI11G03370, ORUFI09G09340, ORUFI06G10050, ORUFI11G07600, ORUFI06G25450,
ORUFI07G12770, ORUFI04G00100, ORUFI10G15810, ORUFI08G22420, ORUFI02G20130, ORUFI12G18640, ORUFI03G37740, EPlORUG00000002951, ORUFI02G21200, ORUFI08G06360, ORUFI01G08990, ORUFI04G22300, ORUFI02G08480, ORUFI06G08330, ORUFI02G05080, ORUFI03G31950, ORUFI03G40460, ORUFI06G23280, ORUFI01G00960, ORUFI02G07620, ORUFI05G28630, ORUFI02G02440, ORUFI12G18950, ORUFI03G21420, ORUFI08G09540,
ORUFI02G16940, ORUFI05G14000, ORUFI11G21690, ORUFI07G26010, ORUFI06G26200, ORUFI01G24470, ORUFI05G14720, ORUFI11G05540, ORUFI07G26050, ORUFI03G31580, ORUFI03G28060, ORUFI10G15370, ORUFI10G14100, ORUFI02G20840, ORUFI05G16140, ORUFI01G33090, ORUFI01G01970, ORUFI10G08650, ORUFI07G18240, ORUFI04G00550, ORUFI10G18830, ORUFI10G02590, ORUFI02G32380, ORUFI06G04750, ORUFI02G10700,
ORUFI06G01430, ORUFI09G11790, ORUFI03G33180, ORUFI02G31280, ORUFI03G07840, ORUFI03G30260, ORUFI12G20280, ORUFI03G21250, ORUFI03G42430, ORUFI05G06730, ORUFI03G34690, ORUFI12G16870, ORUFI04G26420, ORUFI06G11030, ORUFI02G29790, ORUFI03G08620, ORUFI03G09750, ORUFI02G11540, ORUFI10G18840, ORUFI01G20860, ORUFI10G15970, ORUFI03G17860, ORUFI04G22620, ORUFI07G14520, ORUFI02G27480,
ORUFI07G19660, ORUFI11G08650, ORUFI08G16830, ORUFI02G13090, ORUFI03G10260, ORUFI07G11090, ORUFI05G22120, ORUFI10G13850, ORUFI11G17790, ORUFI04G17730, ORUFI01G14930, ORUFI01G47550, ORUFI06G29350, ORUFI02G09050, ORUFI09G02300, ORUFI03G23060, ORUFI04G03400, ORUFI07G26330, ORUFI01G29560, ORUFI05G18490, ORUFI07G00110, ORUFI03G34700, ORUFI04G08220, ORUFI08G16490, ORUFI10G14430,
ORUFI02G18810, ORUFI06G19880, ORUFI03G03290, ORUFI11G03030, ORUFI03G04570, ORUFI03G25380, ORUFI05G14180, ORUFI12G17680, ORUFI05G24240, ORUFI12G22050, ORUFI05G16850, ORUFI10G17200, ORUFI01G06090, ORUFI06G13770, ORUFI12G13570, ORUFI02G10640, ORUFI01G26010, ORUFI09G21570, ORUFI07G15510, ORUFI07G04910, ORUFI04G16040, ORUFI05G00690, ORUFI02G21470, ORUFI10G06690, ORUFI05G06710,
ORUFI11G23680, ORUFI06G12420, ORUFI02G21320, ORUFI05G00670, ORUFI11G12060, ORUFI02G07610, ORUFI04G25360, ORUFI12G17040, ORUFI05G28130, ORUFI11G15900, ORUFI05G26980, ORUFI05G11810, ORUFI05G11440, ORUFI10G04130, ORUFI01G48370, ORUFI11G23690, ORUFI06G11880, ORUFI08G20810, ORUFI06G05580, ORUFI03G37410, ORUFI04G28490, EPlORUG00000001872, ORUFI03G40690, ORUFI08G14810, ORUFI07G16180,
ORUFI09G10610, ORUFI03G27630, ORUFI03G01070, ORUFI08G20540, ORUFI04G00840, ORUFI03G09950, ORUFI09G16130, ORUFI08G18410, ORUFI02G28050, ORUFI03G07930, ORUFI09G16500, ORUFI02G15460, ORUFI01G43720, ORUFI09G14190, ORUFI01G19880, ORUFI02G12610, ORUFI02G21680, ORUFI12G15550, ORUFI01G10320, ORUFI01G12770, ORUFI04G06780, ORUFI01G34510, ORUFI06G29930, ORUFI08G10180, ORUFI01G32700,
EPlORUG00000000039, ORUFI07G06780, ORUFI06G13380, ORUFI03G32360, ORUFI01G34690, ORUFI09G03730, ORUFI04G05270, ORUFI03G27710, ORUFI02G00570, ORUFI01G15950, ORUFI07G07580, ORUFI07G26810, ORUFI01G38420, ORUFI09G00540, ORUFI01G42740, ORUFI08G17500, ORUFI05G30090, ORUFI02G11940, ORUFI08G02150, ORUFI07G04700, ORUFI09G15260, ORUFI06G28260, ORUFI11G05500, ORUFI05G27810, ORUFI06G00200,
ORUFI11G04220, ORUFI06G02090, ORUFI08G17940, ORUFI08G18700, ORUFI05G25700, ORUFI02G21970, ORUFI03G17280, ORUFI02G04390, ORUFI07G23740, ORUFI03G27810, ORUFI06G06260, ORUFI04G25510, ORUFI01G29080, ORUFI06G24740, ORUFI08G06160, ORUFI02G02130, ORUFI09G04340, ORUFI03G33040, ORUFI06G16990, ORUFI01G07270, ORUFI07G16170, ORUFI04G02880, ORUFI11G07970, ORUFI09G08780, ORUFI03G18430,
ORUFI01G04990, ORUFI05G16720, ORUFI05G00440, ORUFI09G11270, ORUFI02G38820, ORUFI04G27450, ORUFI01G08270, ORUFI11G08720, ORUFI09G01470, ORUFI02G16310, ORUFI09G21190, ORUFI03G30950, ORUFI06G20480, EPlORUG00000002922, ORUFI12G07240, ORUFI12G19910, ORUFI01G42890, ORUFI09G01000, ORUFI12G19240, ORUFI04G02910, ORUFI01G49070, ORUFI02G05000, ORUFI06G08200, ORUFI05G00510, ORUFI04G29170,
ORUFI04G18980, ORUFI08G20430, ORUFI01G02680, ORUFI02G17830, ORUFI07G05800, ORUFI08G25370, ORUFI05G21430, ORUFI05G03850, ORUFI08G12770, ORUFI08G20460, ORUFI05G23140, ORUFI02G34110, ORUFI04G05480, ORUFI04G00510, ORUFI11G02790, ORUFI06G29160, ORUFI08G10730, ORUFI01G28290, ORUFI03G41090, ORUFI06G21990, ORUFI02G01930, ORUFI06G28990, ORUFI02G21950, ORUFI02G07860, ORUFI08G19520,
ORUFI06G21970, ORUFI01G02880, ORUFI10G20190, ORUFI03G31610, ORUFI07G17860, ORUFI07G07420, ORUFI01G25710, ORUFI11G05910, ORUFI02G10340, ORUFI02G39390, ORUFI05G02190, ORUFI02G19480, ORUFI01G06680, ORUFI02G26610, ORUFI04G01620, ORUFI05G14960, EPlORUG00000000482, ORUFI01G00020, ORUFI03G32060, ORUFI01G35830, ORUFI02G23420, ORUFI05G00700, ORUFI02G10660, ORUFI01G15280, ORUFI03G18840,
ORUFI06G21340, ORUFI11G10590, ORUFI07G01440, ORUFI01G14700, ORUFI03G35600, ORUFI07G26030, ORUFI02G08580, ORUFI10G17770, ORUFI11G20100, ORUFI12G02100, ORUFI06G13640, ORUFI02G06470, ORUFI01G03130, ORUFI03G06360, ORUFI08G01550, ORUFI08G05850, ORUFI05G05930, ORUFI07G11540, ORUFI03G42840, ORUFI03G41200, ORUFI04G04390, ORUFI11G05700, ORUFI09G02190, ORUFI08G14700, ORUFI10G14730,
ORUFI01G10850, ORUFI01G35240, ORUFI11G19040, ORUFI02G16240, ORUFI11G15520, ORUFI09G10370, ORUFI03G41390, ORUFI03G32660, ORUFI05G29110, ORUFI09G09890, ORUFI01G16280, ORUFI11G25680, ORUFI02G19870, ORUFI06G15100, ORUFI07G04710, ORUFI01G30550, ORUFI12G03190, ORUFI03G06840, ORUFI02G37950, ORUFI01G48760, ORUFI07G25260, ORUFI07G25020, ORUFI02G02770, EPlORUG00000002949, ORUFI01G33540,
ORUFI01G45850, ORUFI04G14240, ORUFI12G08790, ORUFI04G07450, ORUFI08G10550, ORUFI05G27170, ORUFI12G17310, ORUFI04G01700, ORUFI08G07490, ORUFI05G13120, ORUFI02G12570, ORUFI01G09880, ORUFI06G20100, ORUFI01G11770, ORUFI07G08450, ORUFI06G01100, ORUFI01G22840, ORUFI01G20360, ORUFI07G18950, ORUFI08G08010, ORUFI03G40350, ORUFI02G22330, ORUFI08G23710, ORUFI05G01310, ORUFI05G14370,
ORUFI11G13070, ORUFI02G11230, ORUFI07G00510, ORUFI01G02380, ORUFI06G19230, ORUFI10G09950, ORUFI12G13620, ORUFI11G11510, ORUFI02G14800, ORUFI12G02440, ORUFI09G15180, ORUFI09G15350, ORUFI01G17040, ORUFI04G18860, ORUFI03G39030, ORUFI03G34590, ORUFI03G34200, ORUFI03G18800, ORUFI02G22740, ORUFI10G15150, ORUFI10G18780, ORUFI06G19480, ORUFI09G13460, ORUFI02G01490, ORUFI07G15740,
ORUFI01G27390, EPlORUG00000000301, ORUFI08G22440, ORUFI05G28870, ORUFI01G33080, ORUFI03G11660, ORUFI10G16740, ORUFI10G17780, ORUFI04G00360, ORUFI12G19810, ORUFI01G25630, ORUFI07G04940, ORUFI05G22900, ORUFI03G21760, ORUFI06G00230, ORUFI06G06600, ORUFI01G27380, ORUFI02G22860, ORUFI04G00980, ORUFI01G12660, ORUFI08G20960, ORUFI04G19360, ORUFI05G04460, ORUFI02G05740, ORUFI03G26050,
ORUFI05G13190, ORUFI07G11350, ORUFI01G36720, ORUFI12G08050, ORUFI02G28330, ORUFI09G08060, ORUFI01G45520, ORUFI08G14190, ORUFI04G31410, ORUFI01G34240, ORUFI02G12850, ORUFI01G33280, ORUFI02G07510, ORUFI09G16300, ORUFI02G03320, ORUFI09G20600, ORUFI03G43580, ORUFI02G23930, ORUFI04G23930, ORUFI12G11750, ORUFI01G23670, ORUFI04G14520, ORUFI11G22340, ORUFI09G15830, ORUFI01G45150,
ORUFI07G18250, ORUFI08G11800, ORUFI11G13430, ORUFI01G36520, ORUFI03G23640, ORUFI07G24380, ORUFI06G19310, ORUFI09G00350, ORUFI05G07820, ORUFI12G06170, ORUFI03G18000, ORUFI03G15970, ORUFI01G25570, ORUFI02G20600, ORUFI02G27580, ORUFI09G17500, ORUFI05G29390, ORUFI12G12290, ORUFI01G12230, ORUFI02G23640, ORUFI04G32610, ORUFI11G02820, ORUFI06G05200, ORUFI03G00710, ORUFI03G17440,
ORUFI01G35700, ORUFI04G10650, ORUFI11G01620, ORUFI02G25720, ORUFI03G26850, ORUFI06G16760, ORUFI12G06960, ORUFI03G07710, ORUFI06G14490, ORUFI08G00750, ORUFI12G14800, ORUFI07G02510, ORUFI05G25280, ORUFI12G16760, ORUFI01G38150, ORUFI10G10250, ORUFI12G13430, ORUFI04G30530, ORUFI07G23830, ORUFI01G39540, ORUFI04G20490, ORUFI06G15640, ORUFI02G28870, ORUFI03G34840, ORUFI07G20790,
ORUFI04G15460, ORUFI07G22230, ORUFI08G05730, ORUFI06G25250, ORUFI05G01130, ORUFI05G06320, ORUFI04G11740, ORUFI07G23900, ORUFI04G14800, ORUFI09G04650, ORUFI08G10000, ORUFI08G09330, ORUFI08G23150, ORUFI06G02060, ORUFI11G24750, ORUFI08G00570, ORUFI03G36330, EPlORUG00000000485, ORUFI03G34920, ORUFI06G26490, ORUFI11G19930, ORUFI06G30020, ORUFI01G10440, ORUFI07G21090, ORUFI07G26240,
ORUFI02G21920, ORUFI12G21060, ORUFI01G03950, ORUFI05G15880, ORUFI05G22020, ORUFI06G21110, ORUFI05G22320, ORUFI01G38080, ORUFI12G02090, ORUFI01G07040, ORUFI03G02400, ORUFI10G15610, ORUFI03G00120, ORUFI02G03480, ORUFI08G06680, ORUFI03G21620, ORUFI04G12190, ORUFI01G45280, ORUFI06G19110, ORUFI11G07740, ORUFI07G27850, ORUFI03G23820, ORUFI06G09080, ORUFI08G05110, ORUFI05G12420,
ORUFI03G24250, ORUFI03G33890, ORUFI04G18630, ORUFI06G12820, ORUFI02G33960, ORUFI12G14000, ORUFI06G05830, ORUFI12G16780, ORUFI05G26700, ORUFI10G07710, ORUFI02G29970, ORUFI09G04430, ORUFI06G17200, ORUFI02G24500, ORUFI02G29900, ORUFI10G12620, ORUFI03G31830, ORUFI02G00880, ORUFI07G26220, ORUFI01G12170, ORUFI05G18610, ORUFI11G01530, ORUFI07G09780, ORUFI01G36790, ORUFI05G14440,
ORUFI12G22450, ORUFI06G20540, ORUFI01G12560, ORUFI06G01770, ORUFI03G10420, ORUFI01G31170, ORUFI01G03550, ORUFI02G36210, ORUFI11G12160, ORUFI06G06890, ORUFI07G01860, ORUFI07G06110, ORUFI10G11350, ORUFI04G17360, ORUFI03G21830, ORUFI06G19440, ORUFI04G00870, ORUFI01G47010, ORUFI06G09920, ORUFI02G19340, ORUFI03G20200, ORUFI04G11020, ORUFI03G39490, ORUFI11G25510, ORUFI02G16200,
ORUFI07G24470, ORUFI01G06760, ORUFI03G31480, ORUFI02G10080, ORUFI10G03100, ORUFI04G06810, ORUFI04G14910, ORUFI01G22620, ORUFI07G24630, ORUFI06G10770, ORUFI07G08770, ORUFI09G17590, ORUFI05G03620, ORUFI05G18230, ORUFI01G09890, ORUFI03G03930, ORUFI05G14590, ORUFI02G22040, ORUFI05G01170, ORUFI07G06270, ORUFI02G29440, ORUFI10G13410, ORUFI04G29460, ORUFI05G01740, ORUFI02G32460,
ORUFI02G08610, ORUFI11G19940, ORUFI01G45860, ORUFI01G01810, ORUFI05G19460, ORUFI09G06190, ORUFI12G20750, ORUFI12G18690, ORUFI09G17470, ORUFI07G23730, ORUFI11G04770, ORUFI11G09030, ORUFI05G04760, ORUFI09G06680, ORUFI03G02820, ORUFI09G08990, ORUFI03G38650, ORUFI11G13270, ORUFI06G04300, ORUFI02G01960, ORUFI05G02770, ORUFI10G16650, ORUFI01G22430, ORUFI01G20000, ORUFI04G24460,
ORUFI04G03050, ORUFI04G16980, ORUFI08G01400, ORUFI08G09800, ORUFI01G24010, ORUFI06G14730, ORUFI01G07120, ORUFI05G30270, ORUFI03G05810, ORUFI01G05120, ORUFI08G12110, ORUFI01G47230, ORUFI06G26000, ORUFI05G28580, ORUFI05G06990, ORUFI01G22540, ORUFI02G07000, ORUFI07G03510, ORUFI02G08690, ORUFI12G19130, ORUFI02G15730, ORUFI04G15190, ORUFI03G02420, ORUFI06G11620, EPlORUG00000003019,
ORUFI04G15170, EPlORUG00000000317, ORUFI03G14390, ORUFI05G07320, ORUFI02G23750, ORUFI04G17610, ORUFI05G16450, ORUFI02G36340, ORUFI02G08970, ORUFI02G11590, ORUFI09G10310, ORUFI03G38000, ORUFI09G17280, ORUFI02G38690, ORUFI02G27950, ORUFI06G13260, ORUFI07G05110, ORUFI11G21580, ORUFI08G16420, ORUFI04G13030, ORUFI05G17430, ORUFI12G09540, ORUFI10G14740, ORUFI05G04440, ORUFI12G01880,
ORUFI06G23430, ORUFI05G04040, ORUFI08G24330, ORUFI01G45730, ORUFI07G12080, ORUFI01G32320, ORUFI12G19230, ORUFI04G20350, ORUFI02G11010, ORUFI03G34480, ORUFI12G08000, ORUFI05G21170, ORUFI03G13260, ORUFI03G17560, ORUFI04G29750, ORUFI05G19350, ORUFI01G03180, ORUFI03G05830, ORUFI09G11310, ORUFI08G04060, ORUFI08G20720, ORUFI06G03590, ORUFI02G25670, ORUFI02G05590, ORUFI11G12510,
ORUFI07G20300, ORUFI07G25900, ORUFI06G05080, ORUFI02G17860, ORUFI03G14430, ORUFI04G12470, ORUFI03G01910, ORUFI04G31340, ORUFI07G00140, ORUFI04G19850, ORUFI07G27820, ORUFI03G25690, ORUFI04G32120, ORUFI02G22550, ORUFI03G14870, ORUFI05G03670, ORUFI01G17460, ORUFI09G08800, ORUFI02G07940, ORUFI09G08950, ORUFI08G02210, ORUFI01G25250, ORUFI04G14150, ORUFI03G05920, ORUFI04G28470,
ORUFI06G26650, ORUFI09G09960, ORUFI06G24260, ORUFI01G08070, ORUFI05G22050, EPlORUG00000002912, ORUFI04G32250, ORUFI02G34200, ORUFI11G00620, ORUFI02G19470, ORUFI09G12100, ORUFI04G11570, ORUFI03G39170, ORUFI01G10340, ORUFI05G02400, ORUFI06G06630, ORUFI07G24490, ORUFI11G23970, ORUFI06G03940, ORUFI01G19010, ORUFI07G22640, ORUFI08G19360, ORUFI10G08530, ORUFI12G06120, ORUFI07G02880,
ORUFI07G11560, ORUFI01G46100, ORUFI12G16960, ORUFI11G07440, ORUFI11G25250, ORUFI01G25230, ORUFI07G00820, ORUFI06G28330, ORUFI08G02950, ORUFI07G06970, ORUFI04G28210, ORUFI08G09880, ORUFI03G11400, ORUFI07G15760, ORUFI09G10970, ORUFI02G39710, ORUFI07G13260, ORUFI04G08680, ORUFI08G13920, ORUFI01G36600, ORUFI05G02260, ORUFI04G15730, ORUFI06G03680, ORUFI02G34950, ORUFI10G15960,
EPlORUG00000000552, ORUFI09G04030, ORUFI02G13550, ORUFI01G15670, ORUFI01G09860, ORUFI05G09210, ORUFI04G24980, ORUFI05G14540, ORUFI01G49260, ORUFI04G26530, ORUFI12G20150, ORUFI07G04420, ORUFI04G08430, ORUFI01G45960, ORUFI05G29930, ORUFI03G00820, ORUFI08G26250, ORUFI03G37250, ORUFI12G04080, ORUFI11G23450, ORUFI01G01030, ORUFI07G15800, ORUFI06G23900, ORUFI06G19590, ORUFI03G39740,
ORUFI02G01520, ORUFI03G18410, ORUFI06G24420, ORUFI07G03770, ORUFI02G08900, ORUFI12G05240, ORUFI01G43130, ORUFI10G11090, ORUFI09G16910, ORUFI08G03350, ORUFI02G38240, ORUFI10G17120, ORUFI04G19250, ORUFI01G09650, ORUFI03G12830, ORUFI01G08700, ORUFI06G08480, ORUFI09G15210, ORUFI10G15740, ORUFI04G26110, ORUFI11G08860, ORUFI11G00860, ORUFI10G02370, ORUFI02G38990, ORUFI06G29120,
ORUFI06G29070, ORUFI05G25030, ORUFI01G15410, ORUFI07G10300, ORUFI04G09780, ORUFI07G21890, ORUFI01G07240, ORUFI03G14280, ORUFI03G23760, ORUFI01G47690, ORUFI01G02030, ORUFI06G04480, ORUFI03G42350, ORUFI05G08010, ORUFI06G08270, ORUFI09G01600, ORUFI09G17940, ORUFI03G19730, ORUFI03G26500, ORUFI04G08660, ORUFI07G22250, ORUFI10G15240, ORUFI02G26680, ORUFI05G15300, ORUFI01G36670,
ORUFI07G05290, ORUFI03G13090, ORUFI01G26180, ORUFI04G17660, ORUFI06G23620, ORUFI10G10320, ORUFI09G15960, ORUFI03G10520, ORUFI10G19220, ORUFI02G10470, ORUFI04G00930, ORUFI08G00810, ORUFI10G02130, ORUFI01G40600, ORUFI01G44410, ORUFI05G01800, ORUFI09G03250, ORUFI09G14970, ORUFI01G13960, ORUFI04G17350, ORUFI07G06640, ORUFI04G29150, EPlORUG00000000687, ORUFI03G32860, ORUFI08G08910,
ORUFI02G39090, ORUFI04G24130, ORUFI03G28140, ORUFI09G18280, ORUFI02G03140, ORUFI01G06130, ORUFI05G28360, ORUFI02G17280, ORUFI05G04650, ORUFI02G00580, ORUFI01G04600, ORUFI02G39330, ORUFI06G21740, ORUFI11G01490, ORUFI01G15320, ORUFI05G15650, ORUFI07G05650, ORUFI07G24300, ORUFI06G27980, ORUFI12G16980, ORUFI09G19000, ORUFI06G09430, EPlORUG00000002755, ORUFI05G11690, ORUFI10G17080,
ORUFI09G00410, ORUFI05G02150, ORUFI03G36480, ORUFI02G17000, ORUFI07G27680, ORUFI12G01360, ORUFI08G04110, EPlORUG00000001514, ORUFI01G36800, ORUFI02G20160, ORUFI01G46540, ORUFI02G17980, ORUFI11G08670, ORUFI03G30710, EPlORUG00000002618, ORUFI02G14560, ORUFI04G22360, ORUFI01G01850, ORUFI06G06280, ORUFI03G19620, ORUFI11G07710, ORUFI07G21220, ORUFI02G12620, ORUFI05G20730, ORUFI07G00770,
ORUFI06G13990, ORUFI02G14950, ORUFI05G10730, ORUFI02G17260, ORUFI11G00310, ORUFI05G06640, ORUFI08G19720, ORUFI03G24990, ORUFI03G38630, ORUFI09G04390, ORUFI04G22800, ORUFI01G41780, ORUFI06G03580, ORUFI06G25340, ORUFI10G20580, ORUFI05G08090, ORUFI05G05270, ORUFI08G23510, ORUFI06G25410, ORUFI03G19020, ORUFI12G04950, ORUFI12G03250, ORUFI02G02410, ORUFI06G15590, ORUFI05G00170,
ORUFI06G10240, ORUFI09G06870, ORUFI05G02420, ORUFI02G05030, ORUFI03G11950, ORUFI10G07350, ORUFI12G12350, ORUFI04G01900, ORUFI03G09980, ORUFI03G10010, ORUFI08G05600, ORUFI07G09700, ORUFI03G17200, ORUFI10G17980, ORUFI10G16330, ORUFI01G20380, ORUFI02G38000, ORUFI05G13880, ORUFI06G07560, ORUFI01G35660, ORUFI09G19100, ORUFI06G22020, ORUFI07G15020, ORUFI10G14030, ORUFI01G23000,
ORUFI02G02500, ORUFI01G08380, ORUFI03G26800, ORUFI12G00450, ORUFI08G07130, ORUFI01G07330, ORUFI03G06170, ORUFI10G04680, ORUFI10G20870, ORUFI08G01350, ORUFI10G03180, ORUFI07G09960, ORUFI03G43340, ORUFI01G07060, ORUFI01G24160, ORUFI02G14740, ORUFI08G00320, ORUFI09G07880, ORUFI04G06130, ORUFI10G09300, ORUFI09G01690, ORUFI08G02120, ORUFI01G06320, ORUFI03G40140, ORUFI04G09230,
ORUFI04G12560, ORUFI03G32480, ORUFI07G23330, ORUFI10G00020, ORUFI06G13210, ORUFI03G06780, ORUFI04G14380, ORUFI02G19660, ORUFI07G25970, ORUFI05G13870, ORUFI11G11580, ORUFI12G17220, ORUFI01G42370, ORUFI12G12040, ORUFI10G07990, ORUFI11G19830, ORUFI11G05570, ORUFI07G10540, ORUFI11G01230, ORUFI03G33520, ORUFI09G09690, ORUFI07G16310, ORUFI06G10990, ORUFI03G22330, ORUFI03G16790,
ORUFI08G12120, ORUFI04G26190, ORUFI11G16580, ORUFI09G02830, ORUFI11G17300, ORUFI09G13190, ORUFI06G11400, ORUFI04G31070, ORUFI09G16320, ORUFI04G04840, ORUFI07G22970, ORUFI01G44590, ORUFI01G06920, ORUFI10G16350, ORUFI07G11840, ORUFI07G08300, ORUFI01G48570, ORUFI02G28490, ORUFI04G15830, ORUFI01G36970, ORUFI10G14280, ORUFI04G20980, ORUFI12G00730, ORUFI01G10070, ORUFI03G02610,
ORUFI03G29000, ORUFI08G12570, ORUFI04G30870, ORUFI05G24660, ORUFI08G11850, ORUFI05G06690, ORUFI07G22080, ORUFI06G10260, ORUFI04G20320, ORUFI02G02380, ORUFI09G12800, ORUFI03G07450, ORUFI03G25290, ORUFI02G13870, ORUFI09G09970, ORUFI10G13130, ORUFI08G19160, ORUFI11G21170, ORUFI02G34360, ORUFI02G06370, ORUFI06G09900, ORUFI12G18120, ORUFI12G21100, ORUFI02G10210, ORUFI04G25050,
ORUFI05G07740, ORUFI07G27940, ORUFI10G01400, ORUFI11G03620, ORUFI07G23600, ORUFI02G20830, ORUFI01G49190, ORUFI09G19680, ORUFI08G00770, ORUFI04G10980, ORUFI01G05250, ORUFI11G05790, ORUFI02G08140, ORUFI03G18790, ORUFI01G12790, ORUFI04G28420, ORUFI01G09970, ORUFI10G09150, ORUFI09G13170, ORUFI01G24810, ORUFI07G24980, ORUFI05G02710, ORUFI02G23410, ORUFI06G09990, ORUFI08G04080,
ORUFI09G20920, ORUFI07G06080, ORUFI11G20600, ORUFI04G00030, ORUFI07G20450, ORUFI09G17870, ORUFI06G02270, ORUFI03G36090, ORUFI07G15680, ORUFI03G23840, ORUFI01G03730, ORUFI06G02790, ORUFI10G10310, ORUFI03G31430, ORUFI07G14160, ORUFI01G30410, ORUFI12G06090, ORUFI02G15570, ORUFI06G17840, ORUFI09G01770, ORUFI02G24690, ORUFI12G19990, ORUFI03G24570, ORUFI07G26800, ORUFI04G29850,
ORUFI06G02190, ORUFI01G02560, ORUFI12G05630, ORUFI01G47620, ORUFI04G25990, ORUFI09G13520, ORUFI01G14970, ORUFI08G02450, ORUFI12G09580, ORUFI07G13650, ORUFI03G23120, ORUFI07G15080, ORUFI10G09470, ORUFI10G13770, ORUFI06G15080, ORUFI04G29950, ORUFI03G13850, ORUFI06G04530, ORUFI01G42350, ORUFI04G16730, ORUFI04G22640, ORUFI09G16580, ORUFI03G00670, ORUFI05G16590, ORUFI06G12480,
ORUFI02G02790, ORUFI08G24510, ORUFI11G18990, ORUFI12G22070, ORUFI09G01500, ORUFI11G02240, ORUFI06G16730, ORUFI10G13180, ORUFI02G21340, ORUFI08G25890, ORUFI06G03950, ORUFI11G14500, ORUFI07G08310, ORUFI09G11880, ORUFI03G42950, ORUFI02G35290, ORUFI05G30020, ORUFI06G26740, ORUFI04G05750, ORUFI04G30730, ORUFI10G14990, ORUFI05G27580, ORUFI09G06480, ORUFI02G17710, ORUFI02G08750,
ORUFI08G25170, ORUFI02G36650, ORUFI08G13690, ORUFI02G25700, ORUFI06G22460, ORUFI07G19530, ORUFI05G02800, ORUFI05G03530, ORUFI01G01570, ORUFI12G00240, ORUFI05G03930, ORUFI08G25020, ORUFI10G15890, ORUFI05G09610, ORUFI02G31450, ORUFI09G19260, ORUFI02G23760, ORUFI07G20900, ORUFI03G35160, ORUFI02G21490, ORUFI04G22010, ORUFI06G17880, ORUFI01G20650, ORUFI03G16070, ORUFI03G08130,
ORUFI06G09830, ORUFI03G20300, ORUFI05G01870, ORUFI02G37680, ORUFI04G29770, ORUFI07G02610, ORUFI09G06550, ORUFI02G26320, ORUFI07G18270, ORUFI01G47750, ORUFI07G17260, ORUFI02G24550, ORUFI11G16750, ORUFI10G09390, ORUFI05G15680, ORUFI01G48230, ORUFI01G47630, ORUFI06G23390, ORUFI02G26000, ORUFI08G17650, ORUFI03G42910, ORUFI04G22540, ORUFI12G09160, ORUFI04G07690, ORUFI10G17920,
ORUFI05G10160, ORUFI04G16190, ORUFI04G06540, ORUFI06G23720, ORUFI11G11210, ORUFI08G11590, ORUFI09G14920, ORUFI09G10480, ORUFI03G35800, ORUFI05G25140, ORUFI01G12250, ORUFI08G17170, ORUFI11G22860, ORUFI05G05670, ORUFI12G21870, ORUFI04G25820, ORUFI12G11220, ORUFI02G31500, ORUFI11G05770, ORUFI02G08760, ORUFI02G20860, ORUFI10G12160, ORUFI10G08730, ORUFI05G15220, ORUFI07G16210,
ORUFI05G29890, ORUFI10G07080, ORUFI01G40470, ORUFI01G47700, ORUFI02G19110, ORUFI08G23520, ORUFI07G07240, ORUFI09G18870, ORUFI06G12670, ORUFI12G20890, ORUFI09G14330, ORUFI05G17030, ORUFI09G11920, ORUFI08G11000, ORUFI03G11040, ORUFI01G35800, ORUFI02G13360, ORUFI02G15170, ORUFI03G04030, ORUFI06G13730, ORUFI08G13030, ORUFI04G24570, ORUFI01G16820, ORUFI09G19980, ORUFI06G05770
